Peptidoglycan biosynthesis - Lentisphaera profundi
KEGG pathway lpro00550
Organism: Lentisphaera profundi (Prokaryotes > Bacteria > Lentisphaerota > Lentisphaera)
Genes are placed on KEGG's reference pathway by orthology. The organism may not use every step.
Only part of this genome's gene assignments is listed here.
Class: Metabolism > Glycan biosynthesis and metabolism

Reactions:
- UDP-N-acetyl-alpha-D-glucosamine => UDP-N-acetyl-3-(1-carboxyvinyl)-D-glucosamine. Phosphoenolpyruvate + UDP-N-acetyl-alpha-D-glucosamine <=> UDP-N-acetyl-3-(1-carboxyvinyl)-D-glucosamine + Orthophosphate (R00660, EC 2.5.1.7). Catalysed by UDP-N-acetylglucosamine 1-carboxyvinyltransferase: murA (PQO03_07200).
- UDP-N-acetylmuramate => UDP-N-acetylmuramoyl-L-alanine. ATP + UDP-N-acetylmuramate + L-Alanine <=> ADP + Orthophosphate + UDP-N-acetylmuramoyl-L-alanine (R03193, EC 6.3.2.8). Catalysed by UDP-N-acetylmuramate--alanine ligase: PQO03_02475.
- UDP-N-acetylmuramoyl-L-alanine => UDP-N-acetylmuramoyl-L-alanyl-D-glutamate. ATP + UDP-N-acetylmuramoyl-L-alanine + D-Glutamate <=> ADP + Orthophosphate + UDP-N-acetylmuramoyl-L-alanyl-D-glutamate (R02783, EC 6.3.2.9). Catalysed by UDP-N-acetylmuramoylalanine--D-glutamate ligase: murD (PQO03_03860).
- UDP-N-acetylmuramoyl-L-alanyl-gamma-D-glutamyl-L-lysine + D-Alanyl-D-alanine => UDPMurNAc(oyl-L-Ala-D-gamma-Glu-L-Lys-D-Ala-D-Ala). ATP + UDP-N-acetylmuramoyl-L-alanyl-gamma-D-glutamyl-L-lysine + D-Alanyl-D-alanine <=> ADP + Orthophosphate + UDPMurNAc(oyl-L-Ala-D-gamma-Glu-L-Lys-D-Ala-D-Ala) (R04573, EC 6.3.2.10). Catalysed by UDP-N-acetylmuramoyl-tripeptide--D-alanyl-D-alanine ligase: PQO03_08080.
- UDPMurNAc(oyl-L-Ala-D-gamma-Glu-L-Lys-D-Ala-D-Ala) + di-trans,poly-cis-Undecaprenyl phosphate => MurAc(oyl-L-Ala-D-gamma-Glu-L-Lys-D-Ala-D-Ala)-diphospho-undecaprenol. UDPMurNAc(oyl-L-Ala-D-gamma-Glu-L-Lys-D-Ala-D-Ala) + di-trans,poly-cis-Undecaprenyl phosphate <=> UMP + MurAc(oyl-L-Ala-D-gamma-Glu-L-Lys-D-Ala-D-Ala)-diphospho-undecaprenol (R05629, EC 2.7.8.13). Catalysed by phospho-N-acetylmuramoyl-pentapeptide-transferase: mraY (PQO03_08075).
- MurAc(oyl-L-Ala-D-gamma-Glu-L-Lys-D-Ala-D-Ala)-diphospho-undecaprenol => Undecaprenyl-diphospho-N-acetylmuramoyl-(N-acetylglucosamine)-L-alanyl-gamma-D-glutamyl-L-lysyl-D-alanyl-D-alanine. MurAc(oyl-L-Ala-D-gamma-Glu-L-Lys-D-Ala-D-Ala)-diphospho-undecaprenol + UDP-N-acetyl-alpha-D-glucosamine <=> Undecaprenyl-diphospho-N-acetylmuramoyl-(N-acetylglucosamine)-L-alanyl-gamma-D-glutamyl-L-lysyl-D-alanyl-D-alanine + UDP (R05662, EC 2.4.1.227). Catalysed by UDP-N-acetylglucosamine--N-acetylmuramyl-(pentapeptide) pyrophosphoryl-undecaprenol N-acetylglucosamine transferase: PQO03_07160.
- UDP-N-acetylmuramoyl-L-alanyl-D-glutamate => UDP-N-acetylmuramoyl-L-alanyl-gamma-D-glutamyl-meso-2,6-diaminopimelate. ATP + UDP-N-acetylmuramoyl-L-alanyl-D-glutamate + meso-2,6-Diaminoheptanedioate <=> ADP + Orthophosphate + UDP-N-acetylmuramoyl-L-alanyl-gamma-D-glutamyl-meso-2,6-diaminopimelate (R02788, EC 6.3.2.13). Catalysed by UDP-N-acetylmuramoyl-L-alanyl-D-glutamate--2,6-diaminopimelate ligase: PQO03_08085.
- UDP-N-acetylmuramoyl-L-alanyl-gamma-D-glutamyl-meso-2,6-diaminopimelate + D-Alanyl-D-alanine => UDP-N-acetylmuramoyl-L-alanyl-D-glutamyl-6-carboxy-L-lysyl-D-alanyl-D-alanine. ATP + UDP-N-acetylmuramoyl-L-alanyl-gamma-D-glutamyl-meso-2,6-diaminopimelate + D-Alanyl-D-alanine <=> ADP + Orthophosphate + UDP-N-acetylmuramoyl-L-alanyl-D-glutamyl-6-carboxy-L-lysyl-D-alanyl-D-alanine (R04617, EC 6.3.2.10). Catalysed by UDP-N-acetylmuramoyl-tripeptide--D-alanyl-D-alanine ligase: PQO03_08080.
- UDP-N-acetylmuramoyl-L-alanyl-D-glutamyl-6-carboxy-L-lysyl-D-alanyl-D-alanine + di-trans,poly-cis-Undecaprenyl phosphate => Undecaprenyl-diphospho-N-acetylmuramoyl-L-alanyl-D-glutamyl-meso-2,6-diaminopimeloyl-D-alanyl-D-alanine. UDP-N-acetylmuramoyl-L-alanyl-D-glutamyl-6-carboxy-L-lysyl-D-alanyl-D-alanine + di-trans,poly-cis-Undecaprenyl phosphate <=> UMP + Undecaprenyl-diphospho-N-acetylmuramoyl-L-alanyl-D-glutamyl-meso-2,6-diaminopimeloyl-D-alanyl-D-alanine (R05630, EC 2.7.8.13). Catalysed by phospho-N-acetylmuramoyl-pentapeptide-transferase: mraY.
- Undecaprenyl-diphospho-N-acetylmuramoyl-L-alanyl-D-glutamyl-meso-2,6-diaminopimeloyl-D-alanyl-D-alanine => Undecaprenyl-diphospho-N-acetylmuramoyl-(N-acetylglucosamine)-L-alanyl-D-glutamyl-meso-2,6-diaminopimeloyl-D-alanyl-D-alanine. Undecaprenyl-diphospho-N-acetylmuramoyl-L-alanyl-D-glutamyl-meso-2,6-diaminopimeloyl-D-alanyl-D-alanine + UDP-N-acetyl-alpha-D-glucosamine <=> Undecaprenyl-diphospho-N-acetylmuramoyl-(N-acetylglucosamine)-L-alanyl-D-glutamyl-meso-2,6-diaminopimeloyl-D-alanyl-D-alanine + UDP (R05032, EC 2.4.1.227). Catalysed by UDP-N-acetylglucosamine--N-acetylmuramyl-(pentapeptide) pyrophosphoryl-undecaprenol N-acetylglucosamine transferase: PQO03_07160.
- trans,trans-Farnesyl diphosphate => di-trans,poly-cis-Undecaprenyl diphosphate. trans,trans-Farnesyl diphosphate + 8 Isopentenyl diphosphate <=> di-trans,poly-cis-Undecaprenyl diphosphate + 8 Diphosphate (R06447, EC 2.5.1.31). Catalysed by undecaprenyl diphosphate synthase: uppS (PQO03_14810).
- di-trans,poly-cis-Undecaprenyl diphosphate => di-trans,poly-cis-Undecaprenyl phosphate. di-trans,poly-cis-Undecaprenyl diphosphate + H2O <=> di-trans,poly-cis-Undecaprenyl phosphate + Orthophosphate (R05627, EC 3.6.1.27). Catalysed by undecaprenyl-diphosphatase: PQO03_16680.

Other genes on the map:
- PQO03_08090: penicillin-binding protein 2 [K03587; EC 3.4.16.4]
- PQO03_21450: D-alanyl-D-alanine carboxypeptidase [K07259; EC 3.4.16.4, 3.4.21.-]
